# A6IZK0
Organism: Rattus norvegicus (translated from human by orthology)
Evidence: text mining, prediction, high-throughput screens or automatic expansion of pathway diagrams; not curated as such by hand
Identifier: A6IZK0

Text-mined or predicted regulation:
Transcription factors without a cited paper, each regulates transcription of A6IZK0: A0A8I5ZMQ8, Egr1, Fos, Foxa1, Tfap2c [PAZAR, DoRothEA confidence D]; E2f2 [RegNetwork, TRED, DoRothEA confidence D]